D-galactose detoxification

Organism: Quercus lobata
Source: ValleyoakCyc enzyme list, placed on PMN pathways by enzyme name (computationally predicted pathway/genome database)

Identifier: PWY-3821
Synonyms: UDP-D-galatose biosynthesis (from D-galactose)
Pathway class: Detoxification
Linked pathways: UDP-α-D-glucose -> UDP-α-D-xylose biosynthesis -> sucrose biosynthesis I (from photosynthesis)
Evidence in the reference record: computational

Summary (from the reference record of this pathway):
Even at low concentrations, free galactose and its derivatives are toxic to plants. This has been shown to be due to the inhibition of incorporation of glucose into cellulose, which in turns results in an inhibition of elongation of growth. However the molecular basis galactose toxicity is unclear. Feeding inhibitory concentrations of external galactose to intact roots is linked to an increase in galactose-1-phosphate but a decrease of UDP-galactose. It was shown that galactose-1-phosphate can act as a competitive inhibitor of UTP:glucose-1-phosphate uridyl transferase thereby inhibiting the formation of UDP-glucose, a precursor of cellulose biosynthesis (note that it was subsequently argued that the concentration of galactose-1-phosphate used in the experiment is unlikely to be physiological [PMID 9225860]. Other studies using galactose-resistant cell lines offered UDP-galactose as the main toxic metabolite (resistant lines were characterized by increased levels of UDP-galactose-4-epimerase). Irrespective of the exact mode of toxicity, plants must exercise a tight control over the levels of free galactose and its phosphorylated derivatives. Although galactose degradation is often understood to occur via the transfer of the UDP moiety of UDP-glucose to galactose-1-phosphate to form UDP-galactose (Leloir pathway, see galactose degradation I (Leloir pathway)), the degradation of galactose has also been shown in plants to occur via the conversion of galactose-1-phosphate to UDP-galactose by an uridyltransferase using UTP as uridine diphosphate source. The uridylation of galactose-1-phosphate is followed by the epimerization of UDP-galactose into UDP-glucose which is thought to play a central role as 'branch point' metabolite (formation of glucose-1-phosphate for energy needs, synthesis of transportable sucrose, or cell-wall synthesis in developing seedlings).

Reactions in order:
1. α-D-galactopyranose + ATP => H+ + α-D-galactose 1-phosphate + ADP (EC 2.7.1.6; GALACTOKIN-RXN)
   enzyme: galactokinase, encoded by QL06P012801
2. H+ + α-D-galactose 1-phosphate + UTP => UDP-α-D-galactose + diphosphate (EC 2.7.7.10, 2.7.7.64; UTPHEXPURIDYLYLTRANS-RXN)
   no enzyme is linked to this step in the database
3. UDP-α-D-galactose <=> UDP-α-D-glucose (EC 5.1.3.2; UDPGLUCEPIM-RXN)
   enzyme: UDP-glucose 4-epimerase, encoded by QL05P087180, QL06P012801, QL09P045240, QL02P030213, QL10P028621, QL10P029380, QL11P055471, QL11P055486, QL11P055774, QL12P017699, QL03P017109, QL03P017392

Genes (12): GALK, QL05P087180, QL09P045240, QL02P030213, QL10P028621, QL10P029380, QL11P055471, QL11P055486, QL11P055774, UGE1, QL03P017109, QL03P017392
